trans-lycopene biosynthesis II (oxygenic phototrophs and green sulfur bacteria)

Organism: Zea mays Ms71
Source: MaizeGDB_E2P2_Ms71 E2P2 pathway table (computationally predicted pathway/genome database)

Reaction steps:
1. 2 geranylgeranyl diphosphate => prephytoene diphosphate + diphosphate (EC 2.5.1.32; 2.5.1.32-RXN)
   no enzyme is linked to this step in the database
2. prephytoene diphosphate => 15-cis-phytoene + diphosphate (EC 2.5.1.32; RXNARA-8002)
   no enzyme is linked to this step in the database
3. 15-cis-phytoene + a plastoquinone => 15,9'-di-cis-phytofluene + a plastoquinol (RXN-12243)
   no enzyme is linked to this step in the database
4. 15,9'-di-cis-phytofluene + a plastoquinone => 9,15,9'-tri-cis-ζ-carotene + a plastoquinol (RXN-12244)
   no enzyme is linked to this step in the database
5. 9,15,9'-tri-cis-ζ-carotene <=> 9,9'-di-cis-ζ-carotene (EC 5.2.1.12; RXN-11354; spontaneous)
   enzyme: zeta-carotene isomerase, encoded by Zm00035ab424080
6. 9,9'-di-cis-ζ-carotene + an electron-transfer quinone => 7,9,9'-cis-neurosporene + an electron-transfer quinol (RXN-11356)
   no enzyme is linked to this step in the database
7. 7,9,9'-cis-neurosporene + an electron-transfer quinone => prolycopene + an electron-transfer quinol (RXN-11357)
   no enzyme is linked to this step in the database
8. prolycopene => all-trans-lycopene (EC 5.2.1.13; RXN-8042)
   enzyme: prolycopene isomerase, encoded by Zm00035ab117290, Zm00035ab206530, Zm00035ab217730

Genes (4): Zm00035ab424080, Zm00035ab117290, Zm00035ab206530, Zm00035ab217730

Identifier: PWY-6475
Pathway class: Lycopene Biosynthesis
Linked pathways: geranylgeranyl diphosphate -> geranylgeranyl diphosphate biosynthesis
Evidence in the reference record: computational

Summary (from the reference record of this pathway):
General Background all-trans-lycopene is a bright red carotenoid pigment and phytochemical found in many photosynthetic organisms. Its name is derived from the name of the tomato plant, Solanum lycopersicum, in which it is found in large amounts. all-trans-lycopene is an important intermediate in the biosynthesis of many carotenoids, which are responsible for pigmentation, photosynthesis, and photo-protection in plants, algae, and other photosynthetic organisms. About This Pathway The first committed step of carotenoid biosynthesis is that of the formation of 15-cis-phytoene from all-trans-geranyl-geranyl diphosphate. This conversion is in fact a two-step reaction catalyzed by the enzyme phytoene synthase. Bacteria and plants differ in their conversion of 15-cis-phytoene to all-trans-lycopene. This pathway describes the pathway found in plant and cyanobacteria, while the bacterial pathway is described in trans-lycopene biosynthesis I (bacteria). The first committed step of carotenoid biosynthesis is that of the formation of 15-cis-phytoene from all-trans-geranyl-geranyl diphosphate. This conversion is in fact a two-step reaction catalyzed by the enzyme phytoene synthase. In plants 15-cis-phytoene then undergoes a series of four desaturation reactions leading to the formation of all-trans-lycopene via 9,15,9'-tri-cis-ζ-carotene, 9,9'-di-cis-ζ-carotene and prolycopene. To catalyze this transofrmation, plants and cyanobacteria require two phylogenetically related desaturases and two isomerases, encoded by PDS, Z-ISO, ZDS and CRTISO. The first desaturase, phytoene desaturase (PDS), removes two hydrogens and introduces trans double bonds at 11 and 11', along with a cis bond at the 9 and 9' double bond positions, producing 9,15,9'-tri-cis-ζ-carotene which is isomerized at the 15-cis double bond to 9,9'-di-cis-ζ-carotene by ζ-carotene isomerase (Z-ISO). The downstream steps in the pathway are still under investigation. In one proposed route for all-trans-lycopene formation, the second desaturase, ζ-carotene desaturase (ZDS), removes two hydrogens and introduces cis double bonds at the 7 and 7' positions, leading to formation of conjugated cis double bonds at 7,9 and 7', 9'. Finally, the second isomerase, carotene isomerase (CRTISO), isomerizes the cis double bonds at 7,9 and 7', 9', producing all-trans-lycopene [PMID 18948076, 20335404]. The accumulation of prolycopene in tangerine tomato mutants [PMID 15557094], as well as the biochemical activities tested for CRTISO and ZDS support the existence of this branch of the pathway [PMID 18948076, 15557094]. However, in vitro enzymatic assays reveal that carotene isomerase (CRTISO) can also act directly on 7,9,9'-cis-neurosporene indicating that an isomerization of this intermediate might precede the second desaturation. If this is the case, then the following reaction from 9'-cis-neurosporene to 7',9'-cis-lycopene would be expected to be catalyzed by a ZDS enzyme. The final proposed step in this pathway has not been experimentally verified but researchers hypothesize that CRTISO would catalyze this alternate reaction that leads to the production of all-trans-lycopene [PMID 15557094]. Additional assays revealed that plants use oxidized plastoquinones as electron acceptors in the desaturation sequence. Further research will be required to determine whether different plant species use one or more of these alternative routes for producing all-trans-lycopene in vivo.
